Organism: Microbulbifer thermotolerans. Proteins placed by automatic annotation (unreviewed entries).

Member: ribonucleoside-diphosphate reductase (EC 1.17.4.1). Genes: A3224_05555 (A0A143HK83), A3224_05560 (A0A143HQV9)
  a 2'-deoxyribonucleoside 5'-diphosphate + [thioredoxin]-disulfide + H2O = a ribonucleoside 5'-diphosphate + [thioredoxin]-dithiol [RHEA:23252]

Pathway: DNA replication (genetic information processing) in Microbulbifer thermotolerans.
